EMBL GEMs Mycoplasma imitans ATCC 51306: genome-scale metabolic model of Mycoplasma imitans ATCC 51306
Built automatically with CarveMe from the RefSeq genome (Machado et al. 2018, PMID 30192979).

The model has 570 reactions, 478 metabolites and 121 genes. Metabolites by compartment: cytosol 349, extracellular space 82, periplasm 47.
The model file names no subsystems; reactions are grouped by the subsystem or pathway that their identifiers have in BiGG, VMH, KEGG or MetaCyc, so a group may be only a fragment of its pathway.

Subsystems (reactions, genes):
- Exchange and demand reactions: 83, 0
- Glycerophospholipid metabolism: 71, 6
- Transport: 50, 14
- Nucleotide Salvage Pathway: 42, 20
- Alternate Carbon Metabolism: 40, 17
- Cofactor and Prosthetic Group Biosynthesis: 33, 15
- Transport, Inner Membrane: 29, 3
- Transport, extracellular: 22, 3
- Cell Envelope Biosynthesis: 15, 0
- Glycolysis / Gluconeogenesis: 15, 16
- Membrane Lipid Metabolism: 12, 0
- Pentose phosphate pathway: 10, 8
- Membrane Metabolism: 9, 0
- Methionine Metabolism: 8, 6
- Fatty acid synthesis: 8, 0
- Reactions with no subsystem: 7, 3
- Folate Metabolism: 7, 6
- Nucleotides and nucleic acids: 6, 2
- Pyrimidine metabolism: 6, 3
- Transport, Outer Membrane Porin: 6, 0
- Oxidative Phosphorylation: 5, 4
- Transport, Outer Membrane: 4, 0
- Arginine and proline metabolism: 4, 2
- Pyruvate metabolism: 4, 2
- Aromatic Compound degradation: 4, 1
- Purine and Pyrimidine Biosynthesis: 4, 3
- Alanine and Aspartate Metabolism: 3, 1
- Carbohydrates and related molecules: 3, 3
- Butanoate metabolism: 3, 1
- Fatty Acid Metabolism: 3, 0
- Glycine and Serine Metabolism: 3, 1
- Amino acids and related molecules: 3, 1
- Nucleotide Metabolism: 2, 2
- TCA cycle: 2, 1
- Tryptophan metabolism: 2, 1
- Methylglyoxal Metabolism: 2, 1
- Cysteine Metabolism: 2, 2
- ATP-driven transport: 2, 0
- Central Metabolism: 2, 1
- Starch and sucrose metabolism: 2, 2
- NAD Metabolism: 2, 1
- Biomass and maintenance functions: 2, 3
- Amino Acid Metabolism: 2, 0
- Glycine, serine, alanine, and threonine metabolism: 2, 1
- Nucleotides: 1, 0
- Citric Acid Cycle: 1, 1
- Sulfur metabolism: 1, 0
- Threonine and Lysine Metabolism: 1, 0
- Purine metabolism: 1, 1
- Energy Metabolism: 1, 0
- Fructose and mannose metabolism: 1, 1
- Phosphate and sulfur: 1, 0
- Membrane bioenergetics: 1, 0
- Glycine, serine and threonine metabolism: 1, 0
- One carbon pool by folate: 1, 0
- Nitrogen metabolism: 1, 0
- Putative Transporters: 1, 0
- Glycerolipid metabolism: 1, 1
- Tyrosine, Tryptophan, and Phenylalanine Metabolism: 1, 0
- Vitamins and Cofactor Biosynthesis: 1, 0
- Other: 1, 0
- Inorganic Ion Transport and Metabolism: 1, 0
- Anaplerotic Reactions: 1, 1
- Histidine metabolism: 1, 1
- Starch metabolism: 1, 1
- Oxidoreduction of electron transfer metabolites: 1, 0
- SUC transport: 1, 0
- Valine, leucine, and isoleucine metabolism: 1, 0

Biomass reaction Biomass reaction: 0.000215957 10-Formyltetrahydrofolate + 0.497466 L-Alanine + 0.000215957 S-Adenosyl-L-methionine + 0.286451 L-Arginine + 0.233442 L-Asparagine + 0.233442 L-Aspartate + 52.4155 ATP + 0.00504062 Calcium + 0.00504062 Chloride + 0.000557809 Coenzyme A + 9.68419e-05 Co2+ + 0.129292 CTP + 0.000686609 Cu2+ + 0.0886878 L-Cysteine + 0.0253397 DATP + 0.0261638 DCTP + 0.0261638 DGTP + 0.0253397 DTTP + 0.000215957 Flavin adenine dinucleotide oxidized + 0.00650293 Fe2+ + 0.00756142 Fe3+ + 0.254849 L-Glutamine + 0.254849 L-Glutamate + 0.59329 Glycine + 0.208303 GTP + 47.0666 H2O + 0.0917461 L-Histidine + 0.281354 L-Isoleucine + 0.189029 Potassium + 0.436303 L-Leucine + 0.332324 L-Lysine + 0.148832 L-Methionine + 0.00840103 Magnesium + 0.000215957 5,10-Methylenetetrahydrofolate + 0.000669178 Mn2+ + 9.68419e-05 Menaquinol 8 + 0.00177318 Nicotinamide adenine dinucleotide + 0.000432883 Nicotinamide adenine dinucleotide phosphate + 0.179414 L-Phenylalanine + 0.214074 L-Proline + 0.000215957 Pyridoxal 5'-phosphate + 0.000215957 Riboflavin + 0.208977 L-Serine + 0.004201 Sulfate + 0.000215957 5,6,7,8-Tetrahydrofolate + 0.000215957 Thiamine diphosphate + 0.245675 L-Threonine + 0.0550478 L-Tryptophan + 0.133541 L-Tyrosine + 0.0968419 Undecaprenyl-diphospho-N-acetylmuramoyl-(N-acetylglucosamine)-L-ala-D-glu-meso-2,6-diaminopimeloyl-D-ala-D-ala + 0.139553 UTP + 0.409798 L-Valine + 0.000330231 Zinc => 52.2462 ADP + 52.2462 H+ + 52.242 Phosphate + 0.749462 Diphosphate